MapMan bin: Coenzyme metabolism > FMN/FAD biosynthesis > riboflavin kinase
Species: Brassica napus
Database: MapMan bin assignment (PLAZA 5.0)
Identifier: 7.10.9
Parent bin: Coenzyme metabolism > FMN/FAD biosynthesis

Genes assigned to this bin (2):
- C01p15390
- A01p12790
